ABC transporters - Serratia nevei
KEGG pathway snev02010
Organism: Serratia nevei (Prokaryotes > Bacteria > Enterobacteria > Serratia)
The steps and any description are KEGG's general ones. This genome's genes are matched to them by orthology.
Class: Environmental Information Processing > Membrane transport

[Interactions and regulation (reference wiring, genes placed by orthology)]
- Sulfate/Thiosulfate is linked to the complex of cysA + cysW + cysT + OI978_14535 [cysP] (relation type not given).
- Orthophosphate is linked to the complex of pstB + pstA + pstC/OI978_14170 [pstC] + pstS/OI978_01725 [pstS] (relation type not given).
- L-Lysine/L-Arginine/L-Ornithine is linked to the complex of OI978_27000 [argT] + OI978_15245 [hisQ] + OI978_15250 [hisM] + hisP (relation type not given).
- L-Glutamine is linked to the complex of glnQ + glnP + glnH (relation type not given).
- Orthophosphoric monoester is linked to the complex of phnC + phnE + phnD (relation type not given).
- L-Histidine is linked to the complex of hisP + OI978_15245 [hisQ] + OI978_15250 [hisM] + hisJ/OI978_16040 [hisJ] (relation type not given).
- Taurine is linked to the complex of tauB + tauC + tauA (relation type not given).
- Alkanesulfonate is linked to the complex of ssuB + ssuC + OI978_24785 [ssuA] (relation type not given).
- 4-Amino-5-hydroxymethyl-2-methylpyrimidine/N-Formyl-4-amino-5-aminomethyl-2-methylpyrimidine is linked to the complex of OI978_16585 [thiZ] + OI978_16580 [thiX] + OI978_16575 [thiY] (relation type not given).
- L-Arginine is linked to the complex of artP + artQ + artM + artJ (relation type not given).
- L-Glutamate/L-Aspartate is linked to the complex of OI978_00625 [gltL] + OI978_00615 [gltJ] + gltK + OI978_00610 [gltI] (relation type not given).
- Spermidine/Putrescine is linked to the complex of potA + potB + potC + potD (relation type not given).
- Thiamine is linked to the complex of thiQ + thiP + thiB (relation type not given).
- Fe3+ is linked to the complex of fbpC/OI978_11095 [afuC]/OI978_20605 [afuC] + OI978_11090 [afuB]/OI978_20600 [afuB]/OI978_27195 [afuB] + OI978_20595 [afuA]/OI978_27190 [afuA] (relation type not given).
- Molybdate is linked to the complex of modF + modB + modA/OI978_16170 [modA] (relation type not given).
- L-Cystine is linked to the complex of yecC + tcyL + tcyJ (relation type not given).
- Lipoprotein is linked to the complex of lolD + lolE/lolC (relation type not given).
- Putrescine is linked to the complex of potI + potG + potF + potH (relation type not given).
- 2-Aminoethylphosphonate is linked to the complex of OI978_22560 [phnV] + phnT + OI978_22545 [phnS] + phnU (relation type not given).
- Lipopolysaccharide is linked to the complex of lptB + lptG + lptF (relation type not given).
- Heme is linked to the complex of ccmA + ccmB + OI978_14965 [ccmC] (relation type not given).
- Maltose/Maltodextrin is linked to the complex of malK/ugpC + malG + malF + malE (relation type not given).
- Betaine/Choline/L-Proline is linked to the complex of proV + proW + proX (relation type not given).
- Betaine/Choline/L-Proline is linked to the complex of osmV/OI978_26655 [opuA] + OI978_26650 [opuBD]/OI978_26660 [opuBD] + OI978_26665 [opuC] (relation type not given).
- Galactose oligosaccharide/Cyclomaltodextrin/Maltodextrin is linked to malK/ugpC (relation type not given).
- L-Valine/L-Leucine/L-Isoleucine is linked to the complex of livF/OI978_16225 [livF]/OI978_20710 [livF] + livG/OI978_16220 [livG]/OI978_20705 [livG] + livM/OI978_05455 [livM]/OI978_20700 [livM] + livH/OI978_16210 [livH]/OI978_20695 [livH] + OI978_05465 [livK]/OI978_16205 [livK]/OI978_20715 [livK] (relation type not given).
- Melibiose/Raffinose/Isomaltotriose is linked to ugpC (relation type not given).
- Mannitol/D-Sorbitol is linked to malK/ugpC (relation type not given).
- D-Methionine is linked to the complex of metN/OI978_26855 [metN] + OI978_12625 [metI]/OI978_26860 [metI] + metQ group (metQ, OI978_12620 [metQ], OI978_26865 [metQ], OI978_27065 [metQ]) (relation type not given).
- Urea is linked to the complex of urtE/OI978_00050 [urtE] + urtD + urtC + urtB + urtA (relation type not given).
- Sucrose/Maltose/alpha,alpha-Trehalose is linked to ugpC (relation type not given).
- Oligopeptide is linked to the complex of oppF + OI978_19010 [oppD] + oppC + oppA group (oppA, OI978_18990 [oppA], OI978_20590 [oppA], OI978_21665 [oppA]) (relation type not given).
- Dipeptide/Heme/5-Aminolevulinate is linked to the complex of OI978_05905 [dppF] + dppD + dppC + dppB + OI978_02010 [dppA]/OI978_05925 [dppA]/OI978_14655 [dppA] (relation type not given).
- alpha,alpha-Trehalose/Maltose is linked to malK (relation type not given).
- Glutathione is linked to the complex of OI978_26075 [gsiA] + gsiD + gsiC + gsiB (relation type not given).
- Cellobiose is linked to ugpC (relation type not given).
- alpha-1,5-L-Arabinobiose/alpha-1,5-L-Arabinotriose/alpha-1,5-L-Arabinotetraose is linked to ugpC (relation type not given).
- Chitobiose is linked to ugpC (relation type not given).
- Phospholipid is linked to the complex of mlaF + mlaE + mlaC + mlaD + mlaB (relation type not given).
- Vitamin B12 is linked to the complex of btuD + btuC + btuF (relation type not given).
- Coelichelin/Fe-enterobactin is linked to the complex of fepB + OI978_14660 [fepC] + fepG (relation type not given).
- Fe(III)hydroxamate is linked to the complex of fhuD + fhuB + fhuC (relation type not given).
- D-Glucose/D-Mannose is linked to ugpC (relation type not given).
- Zinc cation is linked to the complex of znuC + znuB + znuA (relation type not given).
- Fe2+/Manganese is linked to the complex of OI978_22485 [sitB] + OI978_22495 [sitD] + yfeC + OI978_22480 [sitA] (relation type not given).
- Methyl beta-D-galactoside is linked to the complex of mglA + mglC + mglB (relation type not given).
- AI-2/D-Ribose/D-Xylose is linked to the complex of rbsA/OI978_16065 [rbsA] + rbsC/OI978_16070 [rbsC] + rbsB/OI978_16060 [rbsB] (relation type not given).
- sn-Glycerol 3-phosphate is linked to the complex of OI978_05420 [ugpC] + ugpE + ugpA + ugpB (relation type not given).
- myo-Inositol is linked to the complex of OI978_23400 [inositol transport system ATP-binding protein] + OI978_23395 [inositol transport system permease protein] + OI978_23390 [inositol transport system substrate-binding protein]/OI978_23405 [inositol transport system substrate-binding protein] (relation type not given).

[Genes]
- OI978_14535: sulfate ABC transporter substrate-binding protein [K02048]
- OI978_07055: sulfate ABC transporter substrate-binding protein [K23163]
- cysT (OI978_14540): sulfate/thiosulfate ABC transporter permease CysT [K02046]
- cysW (OI978_14545): sulfate/thiosulfate ABC transporter permease CysW [K02047]
- cysA (OI978_14550): sulfate/thiosulfate ABC transporter ATP-binding protein CysA [K02045; EC 7.3.2.3]
- tauA (OI978_08180): taurine ABC transporter substrate-binding protein [K15551]
- tauC (OI978_08190): taurine ABC transporter permease TauC [K15552]
- tauB (OI978_08185): taurine ABC transporter ATP-binding subunit [K10831; EC 7.6.2.7]
- OI978_24785: sulfonate ABC transporter substrate-binding protein [K15553]
- ssuC (OI978_24795): aliphatic sulfonate ABC transporter permease SsuC [K15554]
- ssuB (OI978_24800): aliphatic sulfonates ABC transporter ATP-binding protein [K15555; EC 7.6.2.14]
- OI978_16575: ABC transporter substrate-binding protein [K15598]
- OI978_16580: ABC transporter permease [K15599]
- OI978_16585: ABC transporter ATP-binding protein [K15600]
- OI978_16170: substrate-binding domain-containing protein [K02020]
- modA (OI978_00120): molybdate ABC transporter substrate-binding protein [K02020]
- modB (OI978_00115): molybdate ABC transporter permease subunit [K02018]
- modF (OI978_00135): molybdate ABC transporter ATP-binding protein ModF [K05776]
- OI978_20595: iron ABC transporter substrate-binding protein [K02012]
- OI978_27190: ABC transporter substrate-binding protein [K02012]
- OI978_11090: iron ABC transporter permease [K02011]
- OI978_20600: iron ABC transporter permease [K02011]
- OI978_27195: iron ABC transporter permease [K02011]
- OI978_11095: ABC transporter ATP-binding protein [K02010; EC 7.2.2.7]
- OI978_20605: ABC transporter ATP-binding protein [K02010; EC 7.2.2.7]
- fbpC (OI978_27200): ferric ABC transporter ATP-binding protein [K02010; EC 7.2.2.7]
- thiB (OI978_03065): thiamine ABC transporter substrate binding subunit [K02064]
- thiP (OI978_03070): thiamine/thiamine pyrophosphate ABC transporter permease ThiP [K02063]
- thiQ (OI978_03075): thiamine ABC transporter ATP-binding protein ThiQ [K02062; EC 7.6.2.15]
- potD (OI978_23125): spermidine/putrescine ABC transporter substrate-binding protein PotD [K11069]
- potC (OI978_23120): spermidine/putrescine ABC transporter permease PotC [K11070]
- potB (OI978_23115): spermidine/putrescine ABC transporter permease PotB [K11071]
- potA (OI978_23110): spermidine/putrescine ABC transporter ATP-binding protein PotA [K11072; EC 7.6.2.11]
- potF (OI978_25435): spermidine/putrescine ABC transporter substrate-binding protein PotF [K11073]
- potI (OI978_25420): putrescine ABC transporter permease PotI [K11074]
- potH (OI978_25425): putrescine ABC transporter permease PotH [K11075]
- potG (OI978_25430): putrescine ABC transporter ATP-binding subunit PotG [K11076; EC 7.6.2.16]
- OI978_22545: 2-aminoethylphosphonate ABC transporter substrate-binding protein [K11081]
- OI978_22560: ABC transporter permease [K11082]
- phnU (OI978_22555): 2-aminoethylphosphonate ABC transporter permease subunit [K11083]
- phnT (OI978_22550): 2-aminoethylphosphonate ABC transport system ATP-binding subunit PhnT [K11084]
- proX (OI978_12735): glycine betaine/L-proline ABC transporter substrate-binding protein ProX [K02002]
- proW (OI978_12740): glycine betaine/L-proline ABC transporter permease ProW [K02001]
- proV (OI978_12745): glycine betaine/L-proline ABC transporter ATP-binding protein ProV [K02000; EC 7.6.2.9]
- OI978_26665: ABC transporter substrate-binding protein [K05845]
- OI978_26650: ABC transporter permease [K05846]
- OI978_26660: ABC transporter permease [K05846]
- osmV (OI978_19545): osmoprotectant ABC transporter ATP-binding protein OsmV [K05847; EC 7.6.2.9]
- OI978_26655: ABC transporter ATP-binding protein [K05847; EC 7.6.2.9]
- malE (OI978_08675): maltose/maltodextrin ABC transporter substrate-binding protein MalE [K10108]
- malF (OI978_08670): maltose ABC transporter permease MalF [K10109]
- malG (OI978_08665): maltose ABC transporter permease MalG [K10110]
- malK (OI978_08690): maltose/maltodextrin ABC transporter ATP-binding protein MalK [K10111; EC 7.5.2.-]
- ugpC (OI978_21180): sn-glycerol-3-phosphate ABC transporter ATP-binding protein UgpC [K10112; EC 7.5.2.-]
- mlaC (OI978_09240): phospholipid-binding protein MlaC [K07323]
- mlaD (OI978_09235): outer membrane lipid asymmetry maintenance protein MlaD [K02067]
- mlaE (OI978_09230): lipid asymmetry maintenance ABC transporter permease subunit MlaE [K02066]
- mlaB (OI978_09245): lipid asymmetry maintenance protein MlaB [K07122]
- mlaF (OI978_09225): phospholipid ABC transporter ATP-binding protein MlaF [K02065]
- rbsB (OI978_06640): ribose ABC transporter substrate-binding protein RbsB [K10439]
- OI978_16060: ABC transporter substrate-binding protein [K10439]
- rbsC (OI978_06635): ribose ABC transporter permease [K10440]
- OI978_16070: ABC transporter permease [K10440]
- rbsA (OI978_06630): ribose ABC transporter ATP-binding protein RbsA [K10441; EC 7.5.2.7]
- OI978_16065: sugar ABC transporter ATP-binding protein [K10441; EC 7.5.2.7]
- rbsD (OI978_06625): D-ribose pyranase [K06726; EC 5.4.99.62]
- mglB (OI978_26020): galactose/glucose ABC transporter substrate-binding protein MglB [K10540]
- mglC (OI978_26010): galactose/methyl galactoside ABC transporter permease MglC [K10541]
- mglA (OI978_26015): galactose/methyl galactoside ABC transporter ATP-binding protein MglA [K10542; EC 7.5.2.11]
- OI978_23390: sugar ABC transporter substrate-binding protein [K17213]
- OI978_23405: sugar ABC transporter substrate-binding protein [K17213]
- OI978_23395: ABC transporter permease [K17214]
- OI978_23400: sugar ABC transporter ATP-binding protein [K17215]
- ugpB (OI978_05435): sn-glycerol-3-phosphate ABC transporter substrate-binding protein UgpB [K05813]
- ugpA (OI978_05430): sn-glycerol-3-phosphate ABC transporter permease UgpA [K05814]
- ugpE (OI978_05425): sn-glycerol-3-phosphate ABC transporter permease UgpE [K05815]
- OI978_05420: sn-glycerol-3-phosphate import ATP-binding protein UgpC [K05816; EC 7.6.2.10]
- OI978_01725: phosphate ABC transporter substrate-binding protein PstS family protein [K02040]
- pstS (OI978_06525): phosphate ABC transporter substrate-binding protein PstS [K02040]
- pstC (OI978_06520): phosphate ABC transporter permease PstC [K02037]
- OI978_14170: ABC transporter permease subunit [K02037]
- pstA (OI978_06515): phosphate ABC transporter permease PstA [K02038]
- pstA (OI978_14175): phosphate ABC transporter permease PstA [K02038]
- pstB (OI978_06510): phosphate ABC transporter ATP-binding protein PstB [K02036; EC 7.3.2.1]
- pstB (OI978_14180): phosphate ABC transporter ATP-binding protein PstB [K02036; EC 7.3.2.1]
- phnD (OI978_26820): phosphonate ABC transporter substrate-binding protein [K02044]
- phnE (OI978_26810): phosphonate ABC transporter, permease protein PhnE [K02042]
- phnE (OI978_26815): phosphonate ABC transporter, permease protein PhnE [K02042]
- phnC (OI978_26825): phosphonate ABC transporter ATP-binding protein [K02041; EC 7.3.2.2]
- OI978_27000: ABC transporter substrate-binding protein [K10013]
- OI978_15250: ABC transporter permease [K10015]
- OI978_15245: histidine ABC transporter permease HisQ [K10016]
- hisP (OI978_15255): histidine ABC transporter ATP-binding protein HisP [K10017; EC 7.4.2.1]
- hisJ (OI978_15240): histidine ABC transporter substrate-binding protein HisJ [K10014]
- OI978_16040: ABC transporter substrate-binding protein [K10014]
- glnH (OI978_26410): glutamine ABC transporter substrate-binding protein GlnH [K10036]
- glnP (OI978_26415): glutamine ABC transporter permease GlnP [K10037]
- glnQ (OI978_26420): glutamine ABC transporter ATP-binding protein GlnQ [K10038; EC 7.4.2.1]
- artJ (OI978_25405): arginine ABC transporter substrate-binding protein [K09996]
- artJ (OI978_25390): arginine ABC transporter substrate-binding protein [K09997]
- artM (OI978_25400): arginine ABC transporter permease ArtM [K09998]
- artQ (OI978_25395): arginine ABC transporter permease ArtQ [K09999]
- artP (OI978_25385): arginine ABC transporter ATP-binding protein ArtP [K10000; EC 7.4.2.1]
- OI978_00610: amino acid ABC transporter substrate-binding protein [K10001]
- gltK (OI978_00620): glutamate/aspartate ABC transporter permease GltK [K10002]
- OI978_00615: amino acid ABC transporter permease [K10003]
- OI978_00625: amino acid ABC transporter ATP-binding protein [K10004; EC 7.4.2.1]
- tcyJ (OI978_17820): cystine ABC transporter substrate-binding protein [K02424]
- tcyL (OI978_17825): cystine ABC transporter permease [K10009]
- yecC (OI978_17830): L-cystine ABC transporter ATP-binding protein YecC [K10010; EC 7.4.2.1]
- OI978_05465: branched-chain amino acid ABC transporter substrate-binding protein [K01999]
- OI978_16205: branched-chain amino acid ABC transporter substrate-binding protein [K01999]
- OI978_20715: branched-chain amino acid ABC transporter substrate-binding protein [K01999]
- livH (OI978_05460): high-affinity branched-chain amino acid ABC transporter permease LivH [K01997]
- OI978_16210: branched-chain amino acid ABC transporter permease LivH [K01997]
- OI978_20695: branched-chain amino acid ABC transporter permease [K01997]
- OI978_05455: high-affinity branched-chain amino acid ABC transporter permease LivM [K01998]
- livM (OI978_16215): high-affinity branched-chain amino acid ABC transporter permease LivM [K01998]
- OI978_20700: ABC transporter ATP-binding protein [K01998]
- livG (OI978_05450): high-affinity branched-chain amino acid ABC transporter ATP-binding protein LivG [K01995]
- OI978_16220: ATP-binding cassette domain-containing protein [K01995]
- OI978_20705: ABC transporter ATP-binding protein [K01995]
- livF (OI978_05445): high-affinity branched-chain amino acid ABC transporter ATP-binding protein LivF [K01996]
- OI978_16225: ABC transporter ATP-binding protein [K01996]
- OI978_20710: ABC transporter ATP-binding protein [K01996]
- OI978_12620: MetQ/NlpA family lipoprotein [K02073]
- metQ (OI978_23360): methionine ABC transporter substrate-binding lipoprotein MetQ [K02073]
- OI978_26865: MetQ/NlpA family ABC transporter substrate-binding protein [K02073]
- OI978_27065: MetQ/NlpA family lipoprotein [K02073]
- OI978_12625: methionine ABC transporter permease MetI [K02072]
- OI978_26860: ABC transporter permease [K02072]
- metN (OI978_12630): methionine ABC transporter ATP-binding protein MetN [K02071]
- OI978_26855: methionine ABC transporter ATP-binding protein [K02071]
- urtA (OI978_26780): urea ABC transporter substrate-binding protein [K11959]
- urtB (OI978_26775): urea ABC transporter permease subunit UrtB [K11960]
- urtC (OI978_26770): urea ABC transporter permease subunit UrtC [K11961]
- urtD (OI978_26765): urea ABC transporter ATP-binding protein UrtD [K11962]
- urtE (OI978_26760): urea ABC transporter ATP-binding subunit UrtE [K11963]
- OI978_00050: ABC transporter ATP-binding protein [K11963]
- OI978_18990: ABC transporter substrate-binding protein [K15580]
- oppA (OI978_18995): oligopeptide ABC transporter substrate-binding protein OppA [K15580]
- OI978_20590: ABC transporter substrate-binding protein [K15580]
- OI978_21665: ABC transporter substrate-binding protein [K15580]
- oppC (OI978_19005): oligopeptide ABC transporter permease OppC [K15582]
- OI978_19010: ABC transporter ATP-binding protein [K15583]
- oppF (OI978_19015): murein tripeptide/oligopeptide ABC transporter ATP binding protein OppF [K10823]
- OI978_02010: ABC transporter substrate-binding protein [K12368]
- OI978_05925: ABC transporter substrate-binding protein [K12368]
- OI978_14655: ABC transporter substrate-binding protein [K12368]
- dppB (OI978_05920): dipeptide ABC transporter permease DppB [K12369]
- dppC (OI978_05915): dipeptide ABC transporter permease DppC [K12370]
- dppD (OI978_05910): dipeptide ABC transporter ATP-binding protein [K12371]
- OI978_05905: ABC transporter ATP-binding protein [K12372]
- sapA (OI978_21745): peptide ABC transporter substrate-binding protein SapA [K19226]
- sapB (OI978_21750): putrescine ABC transporter permease SapB [K19227]
- sapC (OI978_21755): peptide ABC transporter permease SapC [K19228]
- sapD (OI978_21760): peptide ABC transporter ATP-binding protein SapD [K19229]
- sapF (OI978_21765): peptide ABC transporter ATP-binding protein SapF [K19230]
- gsiB (OI978_26070): glutathione ABC transporter substrate-binding protein GsiB [K13889]
- gsiC (OI978_26065): glutathione ABC transporter permease GsiC [K13890]
- gsiD (OI978_26060): glutathione ABC transporter permease GsiD [K13891]
- OI978_26075: dipeptide ABC transporter ATP-binding protein [K13892]
- OI978_15820: extracellular solute-binding protein [K13893]
- OI978_15815: microcin C ABC transporter permease YejB [K13894]
- OI978_15810: microcin C ABC transporter permease [K13895]
- yejF (OI978_15805): microcin C ABC transporter ATP-binding protein YejF [K13896]
- fepB (OI978_14675): Fe2+-enterobactin ABC transporter substrate-binding protein [K23185]
- fepG (OI978_14665): iron-enterobactin ABC transporter permease [K23187]
- OI978_14660: ABC transporter ATP-binding protein [K23188; EC 7.2.2.17, 7.2.2.-]
- fhuD (OI978_10945): Fe(3+)-hydroxamate ABC transporter substrate-binding protein FhuD [K23227]
- fhuB (OI978_10950): Fe(3+)-hydroxamate ABC transporter permease FhuB [K23228]
- fhuC (OI978_10940): Fe3+-hydroxamate ABC transporter ATP-binding protein FhuC [K10829; EC 7.2.2.16]
- btuF (OI978_02815): vitamin B12 ABC transporter substrate-binding protein BtuF [K06858]
- btuC (OI978_22350): vitamin B12 ABC transporter permease BtuC [K06073]
- btuD (OI978_22340): vitamin B12 ABC transporter ATP-binding protein BtuD [K06074; EC 7.6.2.8]
- znuA (OI978_18600): zinc ABC transporter substrate-binding protein ZnuA [K09815]
- znuB (OI978_18590): zinc ABC transporter permease subunit ZnuB [K09816]
- znuC (OI978_18595): zinc ABC transporter ATP-binding protein ZnuC [K09817; EC 7.2.2.20]
- OI978_22480: metal ABC transporter substrate-binding protein [K11604]
- yfeC (OI978_22490): iron/manganese ABC transporter permease subunit YfeC [K11605]
- OI978_22495: metal ABC transporter permease [K11606]
- OI978_22485: manganese/iron ABC transporter ATP-binding protein [K11607]
- lolE (OI978_23145): lipoprotein-releasing ABC transporter permease subunit LolE [K09808]
- lolC (OI978_23155): lipoprotein-releasing ABC transporter permease subunit LolC [K09808]
- lolD (OI978_23150): lipoprotein-releasing ABC transporter ATP-binding protein LolD [K09810; EC 7.6.2.-]
- ccmD (OI978_14970): heme exporter protein CcmD [K02196]
- OI978_14965: heme ABC transporter permease [K02195]
- ccmB (OI978_14960): heme exporter protein CcmB [K02194]
- ccmA (OI978_14955): cytochrome c biogenesis heme-transporting ATPase CcmA [K02193; EC 7.6.2.5]
- lptF (OI978_04130): LPS export ABC transporter permease LptF [K07091]
- lptG (OI978_04125): LPS export ABC transporter permease LptG [K11720]
- lptB (OI978_09190): LPS export ABC transporter ATP-binding protein [K06861; EC 7.5.2.5]
- ftsX (OI978_05490): permease-like cell division protein FtsX [K09811]
- ftsE (OI978_05495): cell division ATP-binding protein FtsE [K09812]
- msbA (OI978_24935): lipid A ABC transporter ATP-binding protein/permease MsbA [K11085; EC 7.5.2.6]
- smdA (OI978_01455): multidrug efflux ABC transporter permease/ATP-binding subunit SmdA [K18889]
- smdB (OI978_01450): multidrug efflux ABC transporter permease/ATP-binding subunit SmdB [K18890]
- OI978_02750: peptidase domain-containing ABC transporter [K13409]
- OI978_06085: peptidase domain-containing ABC transporter [K13409]
- OI978_13930: peptidase domain-containing ABC transporter [K13409]
- OI978_16815: peptidase domain-containing ABC transporter [K13409]
- OI978_19710: peptidase domain-containing ABC transporter [K13409]
- OI978_11985: ABC transporter ATP-binding protein/permease [K24821]
- OI978_25825: type I secretion system permease/ATPase [K12536]
- cydC (OI978_25260): cysteine/glutathione ABC transporter ATP-binding protein/permease CydC [K16012]
- cydD (OI978_25255): cysteine/glutathione ABC transporter permease/ATP-binding protein CydD [K16013]
- OI978_24005: MacB family efflux pump subunit [K05685; EC 7.6.2.-]
- macB (OI978_25290): macrolide ABC transporter ATP-binding protein/permease MacB [K05685; EC 7.6.2.-]
- OI978_12125: multidrug ABC transporter permease/ATP-binding protein [K06159]
- OI978_12170: ABC transporter ATP-binding protein/permease [K02471]
